Pentose phosphate pathway in Polaribacter atrinae KACC 17473
Subsystem of EMBL GEMs Polaribacter atrinae KACC 17473, a genome-scale metabolic model of Polaribacter atrinae KACC 17473. It holds 10 reactions and 9 genes.
The model file names no subsystems; reactions are grouped by the subsystem or pathway that their identifiers have in BiGG, VMH, KEGG or MetaCyc, so a group may be only a fragment of its pathway.

- 2-Dehydro-3-deoxy-D-gluconate 6-phosphate → Glyceraldehyde 3-phosphate + Pyruvate in the cytosol. 2-dehydro-3-deoxy-phosphogluconate aldolase (EC 4.1.2.55), encoded by WP_068448279.1.
- Glyceraldehyde 3-phosphate + Sedoheptulose 7-phosphate ⇌ D-Erythrose 4-phosphate + D-Fructose 6-phosphate in the cytosol. Transaldolase (EC 2.2.1.2), encoded by WP_068450261.1.
- Sedoheptulose 1,7-bisphosphate ⇌ Dihydroxyacetone phosphate + D-Erythrose 4-phosphate in the cytosol. Sedoheptulose 1,7-bisphosphate D-glyceraldehyde-3-phosphate-lyase (EC 4.1.2.13), encoded by WP_068449456.1.
- D-Erythrose 4-phosphate + D-Xylulose 5-phosphate ⇌ D-Fructose 6-phosphate + Glyceraldehyde 3-phosphate in the cytosol. Transketolase (EC 2.2.1.1), encoded by WP_068451827.1 and WP_068452973.1.
- Alpha-D-Ribose 5-phosphate + D-Xylulose 5-phosphate ⇌ Glyceraldehyde 3-phosphate + Sedoheptulose 7-phosphate in the cytosol. Transketolase (EC 2.2.1.1), encoded by WP_068451827.1 and WP_068452973.1.
- ATP + Sedoheptulose 7-phosphate → ADP + H+ + Sedoheptulose 1,7-bisphosphate in the cytosol. Phosphofructokinase (s7p) (EC 2.7.1.11), encoded by WP_068449960.1.
- Nicotinamide adenine dinucleotide phosphate + Beta D glucose 6 phosphate → 6-phospho-D-glucono-1,5-lactone + H+ + Nicotinamide adenine dinucleotide phosphate - reduced in the cytosol. Beta-D-Glucose-6-phosphate NADP+ 1-oxoreductase (EC 1.1.1.49), no gene assigned.
- 6-phospho-D-glucono-1,5-lactone + H2O → 6-Phospho-D-gluconate + H+ in the cytosol. 6-phosphogluconolactonase (EC 3.1.1.31), encoded by WP_068450889.1.
- Alpha-D-Ribose 5-phosphate ⇌ D-Ribulose 5-phosphate in the cytosol. Ribose-5-phosphate isomerase (EC 5.3.1.6), encoded by WP_068447865.1.
- D-Ribulose 5-phosphate ⇌ D-Xylulose 5-phosphate in the cytosol. Ribulose 5-phosphate 3-epimerase (EC 5.1.3.1), encoded by WP_068448809.1.